# Folate biosynthesis - Balaenoptera musculus (blue whale)
KEGG pathway bmus00790
Organism: Balaenoptera musculus (blue whale) (Eukaryotes > Animals > Mammals > Artiodactyla)
Genes are placed on KEGG's reference pathway by orthology. The organism may not use every step.
Class: Metabolism > Metabolism of cofactors and vitamins

[Tetrahydrobiopterin biosynthesis, GTP => BH4 (module M00842, complete in this genome)]
1. GTP => Formamidopyrimidine nucleoside triphosphate. GTP + H2O <=> Formamidopyrimidine nucleoside triphosphate (R00428, EC 3.5.4.16). Catalysed by GTP cyclohydrolase IA: GCH1 (118890129).
2. Formamidopyrimidine nucleoside triphosphate => 2,5-Diaminopyrimidine nucleoside triphosphate. Formamidopyrimidine nucleoside triphosphate + H2O <=> 2,5-Diaminopyrimidine nucleoside triphosphate + Formate (R05046, EC 3.5.4.16). Catalysed by GTP cyclohydrolase IA: GCH1.
3. 2,5-Diaminopyrimidine nucleoside triphosphate <=> 2,5-Diamino-6-(5'-triphosphoryl-3',4'-trihydroxy-2'-oxopentyl)-amino-4-oxopyrimidine (R05048, EC 3.5.4.16). Catalysed by GTP cyclohydrolase IA: GCH1.
4. 2,5-Diamino-6-(5'-triphosphoryl-3',4'-trihydroxy-2'-oxopentyl)-amino-4-oxopyrimidine => 7,8-Dihydroneopterin 3'-triphosphate. 7,8-Dihydroneopterin 3'-triphosphate + H2O <=> 2,5-Diamino-6-(5'-triphosphoryl-3',4'-trihydroxy-2'-oxopentyl)-amino-4-oxopyrimidine (R04639, EC 3.5.4.16). Catalysed by GTP cyclohydrolase IA: GCH1.
5. 7,8-Dihydroneopterin 3'-triphosphate => 6-Pyruvoyltetrahydropterin. 7,8-Dihydroneopterin 3'-triphosphate <=> 6-Pyruvoyltetrahydropterin + Triphosphate (R04286, EC 4.2.3.12). Catalysed by 6-pyruvoyltetrahydropterin/6-carboxytetrahydropterin synthase: PTS (118899984).
6. 6-Pyruvoyltetrahydropterin => Tetrahydrobiopterin. Tetrahydrobiopterin + 2 NADP+ <=> 6-Pyruvoyltetrahydropterin + 2 NADPH + 2 H+ (R08208, EC 1.1.1.153). Catalysed by sepiapterin reductase: SPR (118906495).

[Molybdenum cofactor biosynthesis, GTP => molybdenum cofactor (module M00880, complete in this genome)]
1. GTP => (8S)-3',8-Cyclo-7,8-dihydroguanosine 5'-triphosphate. GTP + S-Adenosyl-L-methionine + Reduced acceptor <=> (8S)-3',8-Cyclo-7,8-dihydroguanosine 5'-triphosphate + 5'-Deoxyadenosine + L-Methionine + Acceptor (R09394, EC 4.1.99.22). Catalysed by GTP 3',8-cyclase / cyclic pyranopterin monophosphate synthase: MOCS1 (118903203).
2. (8S)-3',8-Cyclo-7,8-dihydroguanosine 5'-triphosphate => Precursor Z. (8S)-3',8-Cyclo-7,8-dihydroguanosine 5'-triphosphate + H2O <=> Precursor Z + Diphosphate (R11372, EC 4.6.1.17). Catalysed by GTP 3',8-cyclase / cyclic pyranopterin monophosphate synthase: MOCS1.
3. Precursor Z => Molybdopterin. Precursor Z + 2 Thiocarboxy-[sulfur-carrier protein] <=> Molybdopterin + 2 Sulfur-carrier protein (R09395, EC 2.8.1.12). Catalysed by molybdopterin synthase catalytic subunit: 118891346, MOCS2 (118892662).
4. Molybdopterin => Adenylated molybdopterin. ATP + Molybdopterin <=> Diphosphate + Adenylated molybdopterin (R09726, EC 2.7.7.75). Catalysed by gephyrin: GPHN (118890484).
5. Adenylated molybdopterin => Molybdoenzyme molybdenum cofactor. Adenylated molybdopterin + Molybdate <=> Molybdoenzyme molybdenum cofactor + AMP + H2O (R09735, EC 2.10.1.1). Catalysed by gephyrin: GPHN.

[Tetrahydrofolate biosynthesis, GTP => THF (module M00126, partly present)]
1. GTP => Formamidopyrimidine nucleoside triphosphate. Reaction R00428 (GCH1), as in step 1 of module M00842.
2. Formamidopyrimidine nucleoside triphosphate => 2,5-Diaminopyrimidine nucleoside triphosphate. Reaction R05046 (GCH1), as in step 2 of module M00842.
3. 2,5-Diaminopyrimidine nucleoside triphosphate => 2,5-Diamino-6-(5'-triphosphoryl-3',4'-trihydroxy-2'-oxopentyl)-amino-4-oxopyrimidine. Reaction R05048 (GCH1), as in step 3 of module M00842.
4. 2,5-Diamino-6-(5'-triphosphoryl-3',4'-trihydroxy-2'-oxopentyl)-amino-4-oxopyrimidine => 7,8-Dihydroneopterin 3'-triphosphate. Reaction R04639 (GCH1), as in step 4 of module M00842.
5. 7,8-Dihydroneopterin 3'-triphosphate => Dihydroneopterin phosphate. Reaction R04638. No gene is listed for this step.
6. Dihydroneopterin phosphate => 7,8-Dihydroneopterin. Reaction R04621. No gene is listed for this step.
- Alternative to steps 5-6: 7,8-Dihydroneopterin 3'-triphosphate => 7,8-Dihydroneopterin. 7,8-Dihydroneopterin 3'-triphosphate + 3 H2O <=> 7,8-Dihydroneopterin + 3 Orthophosphate (R04620, EC 3.1.3.1). Catalysed by alkaline phosphatase: ALPL (118885842), ALPI (118898151).
7. 7,8-Dihydroneopterin => 6-(Hydroxymethyl)-7,8-dihydropterin. Reaction R03504. No gene is listed for this step.
8. 6-(Hydroxymethyl)-7,8-dihydropterin => 6-Hydroxymethyl-7,8-dihydropterin diphosphate. Reaction R03503. No gene is listed for this step.
9. From the product of step 7: 6-(Hydroxymethyl)-7,8-dihydropterin => Dihydropteroate. Reaction R03066. No gene is listed for this step.
10. From the product of step 8: 6-Hydroxymethyl-7,8-dihydropterin diphosphate => Dihydropteroate. Reaction R03067. No gene is listed for this step.
11. Dihydropteroate => Dihydrofolate. ATP + Dihydropteroate + L-Glutamate <=> ADP + Orthophosphate + Dihydrofolate (R02237, EC 6.3.2.17). Catalysed by folylpolyglutamate synthase: FPGS (118896827).
12. Dihydrofolate <=> Tetrahydrofolate. Tetrahydrofolate + NAD+ <=> Dihydrofolate + NADH + H+ (R00936, EC 1.5.1.3). Catalysed by dihydrofolate reductase: DHFR (118892459), 118895638, 118898974, 118900683. Alternatively: Tetrahydrofolate + NADP+ <=> Dihydrofolate + NADPH + H+ (R00939, EC 1.5.1.3). Catalysed by dihydrofolate reductase: DHFR, 118895638, 118898974, 118900683.

[Further reactions]
- 7,8-Dihydroneopterin 3'-triphosphate => 6-Carboxy-5,6,7,8-tetrahydropterin. 7,8-Dihydroneopterin 3'-triphosphate + H2O <=> 6-Carboxy-5,6,7,8-tetrahydropterin + Acetaldehyde + Triphosphate (R09959, EC 4.1.2.50). Catalysed by 6-pyruvoyltetrahydropterin/6-carboxytetrahydropterin synthase: PTS.
- Dihydrofolate <=> Folate. Dihydrofolate + NAD+ <=> Folate + NADH + H+ (R02235, EC 1.5.1.3). Catalysed by dihydrofolate reductase: DHFR, 118895638, 118898974, 118900683.
- Folate => Tetrahydrofolate. Tetrahydrofolate + 2 NAD+ <=> Folate + 2 NADH + 2 H+ (R00937, EC 1.5.1.3). Catalysed by dihydrofolate reductase: DHFR, 118895638, 118898974, 118900683.
- Tetrahydrofolate <=> THF-L-glutamate. ATP + Tetrahydrofolate + L-Glutamate <=> ADP + Orthophosphate + THF-L-glutamate (R00942, EC 6.3.2.17). Catalysed by folylpolyglutamate synthase: FPGS.
- Folate => Tetrahydrofolate. Tetrahydrofolate + 2 NADP+ <=> Folate + 2 NADPH + 2 H+ (R00940, EC 1.5.1.3). Catalysed by dihydrofolate reductase: DHFR, 118895638, 118898974, 118900683.
- Dihydrofolate <=> Folate. Dihydrofolate + NADP+ <=> Folate + NADPH + H+ (R02236, EC 1.5.1.3). Catalysed by dihydrofolate reductase: DHFR, 118895638, 118898974, 118900683.
- 6-Pyruvoyltetrahydropterin => 6-Lactoyl-5,6,7,8-tetrahydropterin. 6-Lactoyl-5,6,7,8-tetrahydropterin + NADP+ <=> 6-Pyruvoyltetrahydropterin + NADPH + H+ (R04285, EC 1.1.1.184, 1.1.1.21). Catalysed by aldehyde reductase: 118900968, 118901212; carbonyl reductase 1: 118893931, 118893933.
- 6-Lactoyl-5,6,7,8-tetrahydropterin => Tetrahydrobiopterin. Tetrahydrobiopterin + NADP+ <=> 6-Lactoyl-5,6,7,8-tetrahydropterin + NADPH + H+ (R01813, EC 1.1.1.153). Catalysed by sepiapterin reductase: SPR.
- Tetrahydrobiopterin => 4a-Hydroxytetrahydrobiopterin. L-Phenylalanine + Tetrahydrobiopterin + Oxygen <=> L-Tyrosine + 4a-Hydroxytetrahydrobiopterin (R07211, EC 1.14.16.1). Catalysed by phenylalanine-4-hydroxylase: PAH (118902527).
- 4a-Hydroxytetrahydrobiopterin => Dihydrobiopterin. 4a-Hydroxytetrahydrobiopterin <=> Dihydrobiopterin + H2O (R04734, EC 4.2.1.96). Catalysed by 4a-hydroxytetrahydrobiopterin dehydratase: PCBD2 (118893623), PCBD1 (118895209), 118896902.
- Dihydrobiopterin <=> Tetrahydrobiopterin. Dihydrobiopterin + NADH + H+ <=> Tetrahydrobiopterin + NAD+ (R01793, EC 1.5.1.34). Catalysed by dihydropteridine reductase: QDPR (118895646).
- Tetrahydrobiopterin => 4a-Hydroxytetrahydrobiopterin. L-Tyrosine + Tetrahydrobiopterin + Oxygen <=> 3,4-Dihydroxy-L-phenylalanine + 4a-Hydroxytetrahydrobiopterin (R07212, EC 1.14.16.2). Catalysed by tyrosine 3-monooxygenase: TH (118899690).
- Tetrahydrobiopterin => 4a-Hydroxytetrahydrobiopterin. L-Tryptophan + Tetrahydrobiopterin + Oxygen <=> 5-Hydroxy-L-tryptophan + 4a-Hydroxytetrahydrobiopterin (R07213, EC 1.14.16.4). Catalysed by tryptophan 5-monooxygenase: TPH1 (118899786), TPH2 (118902274).
- Dihydrobiopterin <=> Tetrahydrobiopterin. Dihydrobiopterin + NADPH + H+ <=> Tetrahydrobiopterin + NADP+ (R01794, EC 1.5.1.34). Catalysed by dihydropteridine reductase: QDPR.
- 7,8-Dihydrobiopterin => Tetrahydrobiopterin. Tetrahydrobiopterin + NADP+ <=> 7,8-Dihydrobiopterin + NADPH + H+ (R11765, EC 1.5.1.3). Catalysed by dihydrofolate reductase: DHFR, 118895638, 118898974, 118900683.
- Sepiapterin => 7,8-Dihydrobiopterin. 7,8-Dihydrobiopterin + NADP+ <=> Sepiapterin + NADPH + H+ (R02975, EC 1.1.1.153, 1.1.1.184). Catalysed by sepiapterin reductase: SPR; carbonyl reductase 1: 118893931, 118893933.
- 6-Pyruvoyltetrahydropterin => 6-(1'-Hydroxy-2'-oxopropyl)-tetrahydropterin. 6-(1'-Hydroxy-2'-oxopropyl)-tetrahydropterin + NADP+ <=> 6-Pyruvoyltetrahydropterin + NADPH + H+ (R11763, EC 1.1.1.153, 1.1.1.213). Catalysed by sepiapterin reductase: SPR; aldo-keto reductase family 1 member C3: 118891073, 118891271.
- 6-(1'-Hydroxy-2'-oxopropyl)-tetrahydropterin => Tetrahydrobiopterin. Tetrahydrobiopterin + NADP+ <=> 6-(1'-Hydroxy-2'-oxopropyl)-tetrahydropterin + NADPH + H+ (R11764, EC 1.1.1.21). Catalysed by aldehyde reductase: 118900968, 118901212.
- Molybdoenzyme molybdenum cofactor => Thio-molybdenum cofactor. Molybdoenzyme molybdenum cofactor + L-Cysteine + Reduced acceptor + H+ <=> Thio-molybdenum cofactor + L-Alanine + H2O + Acceptor (R11583, EC 2.8.1.9). Catalysed by molybdenum cofactor sulfurtransferase: MOCOS (118879849).
- THF-polyglutamate <=> THF-polyglutamate. ATP + THF-polyglutamate(n) + L-Glutamate <=> ADP + Orthophosphate + THF-polyglutamate(n+1) (R04241, EC 6.3.2.17). Catalysed by folylpolyglutamate synthase: FPGS.
- THF-polyglutamate => Tetrahydrofolate. THF-polyglutamate + (n-1) H2O <=> Tetrahydrofolate + (n-1) L-Glutamate (R04242, EC 3.4.19.9). Catalysed by gamma-glutamyl hydrolase: GGH (118883844), 118889451.

[Modules complete in this genome]
- Tetrahydrobiopterin biosynthesis, GTP => BH4 (M00842)
- Molybdenum cofactor biosynthesis, GTP => molybdenum cofactor (M00880)
